Phospholipid metabolism in Deinococcus proteolyticus MRP

Class: Lipid metabolism. Proteins placed by automatic annotation (unreviewed entries).

Member: acyl phosphate:glycerol-3-phosphate acyltransferase (EC 2.3.1.275). Genes: plsY (Deipr_1030, F0RN44)
  an acyl phosphate + sn-glycerol 3-phosphate = a 1-acyl-sn-glycero-3-phosphate + phosphate [RHEA:34075]
Member: phosphate acyltransferase (EC 2.3.1.274). Genes: plsX (Deipr_0427, F0RJX1)
  a fatty acyl-[ACP] + phosphate = an acyl phosphate + holo-[ACP] [RHEA:42292]
